Biotin biosynthesis in Fulvivirga lutea S481

Genome GCF_017068455.1 (Bacteroidota); 7 of 8 orthologous groups present.

- UbiE, Ubiquinone/menaquinone biosynthesis C-methylase UbiE/MenG (COG2226): JR347_RS00885 (WP_205722182.1, 240 aa), JR347_RS01650 (WP_205722328.1, 233 aa), JR347_RS04400 (WP_205722840.1, 323 aa), JR347_RS04565 (WP_205722869.1, 204 aa), JR347_RS06195 (WP_205723181.1, 249 aa), JR347_RS08510 (WP_205723625.1, 255 aa), JR347_RS08865 (WP_205723693.1, 435 aa), JR347_RS13670 (WP_205721152.1, 243 aa)
- CypX, Cytochrome P450 (COG2124; EC 1.14.14.46): JR347_RS11395 (WP_205720733.1, 394 aa)
  a C2-C8-saturated long-chain fatty acyl-[ACP] + 2 reduced [flavodoxin] + 3 O2 = 6-carboxyhexanoyl-[ACP] + a fatty aldehyde + 2 oxidized [flavodoxin] + 3 H2O + 3 H(+)
- BioF, 7-keto-8-aminopelargonate synthetase (COG0156; EC 2.3.1.47): JR347_RS12275 (WP_205720899.1, 415 aa), JR347_RS17040 (WP_205721784.1, 373 aa), JR347_RS18185 (WP_205721993.1, 397 aa)
  6-carboxyhexanoyl-[ACP] + L-alanine + H(+) = (8S)-8-amino-7-oxononanoate + holo-[ACP] + CO2
- BioA, Adenosylmethionine-8-amino-7-oxononanoate aminotransferase (COG0161; EC 2.6.1.62): JR347_RS17050 (WP_205721786.1, 424 aa)
  (8S)-8-amino-7-oxononanoate + S-adenosyl-L-methionine = S-adenosyl-4-methylsulfanyl-2-oxobutanoate + (7R,8S)-7,8-diammoniononanoate
- BioD, Dethiobiotin synthetase (COG0132; EC 6.3.3.3): JR347_RS17045 (WP_205721785.1, 204 aa)
  (7R,8S)-7,8-diammoniononanoate + CO2 + ATP = (4R,5S)-dethiobiotin + ADP + phosphate + 3 H(+)
- BioB, Biotin synthase (COG0502; EC 2.8.1.6): JR347_RS15435 (WP_205721484.1, 331 aa)
  (4R,5S)-dethiobiotin + (sulfur carrier)-SH + 2 reduced [2Fe-2S]-[ferredoxin] + 2 S-adenosyl-L-methionine = (sulfur carrier)-H + biotin + 2 5'-deoxyadenosine + 2 L-methionine + 2 oxidized [2Fe-2S]-[ferredoxin]
- BirA2, Biotin-protein ligase (COG0340; EC 6.3.4.15): JR347_RS18045 (WP_235689714.1, 239 aa)
  biotin + L-lysyl-[protein] + ATP = N(6)-biotinyl-L-lysyl-[protein] + AMP + diphosphate + H(+)
Not found in this genome: BioW (COG1424)
